# Taurine and hypotaurine metabolism - Lactococcus protaetiae
KEGG pathway lack00430
Organism: Lactococcus protaetiae (Prokaryotes > Bacteria > Bacilli > Lactococcus)
Genes are placed on KEGG's reference pathway by orthology. The organism may not use every step.
Class: Metabolism > Metabolism of other amino acids

[Phosphate acetyltransferase-acetate kinase pathway, acetyl-CoA => acetate (module M00579, complete in this genome)]
(1) Acetyl-CoA <=> Acetyl phosphate. Acetyl-CoA + Orthophosphate <=> CoA + Acetyl phosphate (R00230, EC 2.3.1.8). Catalysed by phosphate acetyltransferase: pta (FLP15_11320).
(2) Acetyl phosphate <=> Acetate. ATP + Acetate <=> ADP + Acetyl phosphate (R00315, EC 2.7.2.1). Catalysed by acetate kinase: FLP15_00640, FLP15_00665.

[Modules complete in this genome]
  Phosphate acetyltransferase-acetate kinase pathway, acetyl-CoA => acetate (M00579)
